Pantothenate and CoA biosynthesis - Sulfurospirillum diekertiae SL2-1
KEGG pathway suls00770
Organism: Sulfurospirillum diekertiae SL2-1 (Prokaryotes > Bacteria > Campylobacterota > Sulfurospirillum)
Derived from the reference map by orthology, which does not show that the pathway is active here.
Class: Metabolism > Metabolism of cofactors and vitamins

[Pantothenate biosynthesis, valine/L-aspartate => pantothenate (module M00119, complete in this genome)]
1. L-Valine <=> 3-Methyl-2-oxobutanoic acid. L-Valine + 2-Oxoglutarate <=> 3-Methyl-2-oxobutanoic acid + L-Glutamate (R01214, EC 2.6.1.42). Catalysed by branched-chain amino acid aminotransferase: Sdiek1_0214.
2. 3-Methyl-2-oxobutanoic acid => 2-Dehydropantoate. 5,10-Methylenetetrahydrofolate + 3-Methyl-2-oxobutanoic acid + H2O <=> Tetrahydrofolate + 2-Dehydropantoate (R01226, EC 2.1.2.11). Catalysed by 3-methyl-2-oxobutanoate hydroxymethyltransferase: Sdiek1_0512.
3. 2-Dehydropantoate <=> (R)-Pantoate. (R)-Pantoate + NADP+ <=> 2-Dehydropantoate + NADPH + H+ (R02472, EC 1.1.1.169). Catalysed by 2-dehydropantoate 2-reductase: Sdiek1_1780.
4. New starting compound: L-Aspartate => beta-Alanine. L-Aspartate <=> beta-Alanine + CO2 (R00489, EC 4.1.1.11). Catalysed by aspartate 1-decarboxylase: Sdiek1_2499.
5. (R)-Pantoate + beta-Alanine => Pantothenate. ATP + (R)-Pantoate + beta-Alanine <=> AMP + Diphosphate + Pantothenate (R02473, EC 6.3.2.1). Catalysed by pantoate--beta-alanine ligase: Sdiek1_0546.

[Coenzyme A biosynthesis, pantothenate => CoA (module M00120, complete in this genome)]
1. Pantothenate => D-4'-Phosphopantothenate. ATP + Pantothenate <=> ADP + D-4'-Phosphopantothenate (R03018, EC 2.7.1.33). Catalysed by type III pantothenate kinase: Sdiek1_0706.
2. D-4'-Phosphopantothenate => (R)-4'-Phosphopantothenoyl-L-cysteine. CTP + D-4'-Phosphopantothenate + L-Cysteine <=> CMP + Diphosphate + (R)-4'-Phosphopantothenoyl-L-cysteine (R04231, EC 6.3.2.5). Catalysed by phosphopantothenoylcysteine decarboxylase / phosphopantothenate---cysteine ligase: Sdiek1_1454.
3. (R)-4'-Phosphopantothenoyl-L-cysteine => Pantetheine 4'-phosphate. (R)-4'-Phosphopantothenoyl-L-cysteine <=> Pantetheine 4'-phosphate + CO2 (R03269, EC 4.1.1.36). Catalysed by phosphopantothenoylcysteine decarboxylase / phosphopantothenate---cysteine ligase: Sdiek1_1454.
4. Pantetheine 4'-phosphate <=> Dephospho-CoA. ATP + Pantetheine 4'-phosphate <=> Diphosphate + Dephospho-CoA (R03035, EC 2.7.7.3). Catalysed by pantetheine-phosphate adenylyltransferase: Sdiek1_1712.
5. Dephospho-CoA => CoA. ATP + Dephospho-CoA <=> ADP + CoA (R00130, EC 2.7.1.24). Catalysed by dephospho-CoA kinase: Sdiek1_0104.

[Further reactions]
* 3-Aminopropanal => beta-Alanine. 3-Aminopropanal + NAD+ + H2O <=> beta-Alanine + NADH + H+ (R00904, EC 1.2.1.3). Catalysed by aldehyde dehydrogenase (NAD+): Sdiek1_0186.
* CoA + Apo-[acyl-carrier protein] => Acyl-carrier protein + Adenosine 3',5'-bisphosphate. CoA + Apo-[acyl-carrier protein] <=> Adenosine 3',5'-bisphosphate + Acyl-carrier protein (R01625, EC 2.7.8.7). Catalysed by holo-[acyl-carrier protein] synthase: Sdiek1_1218.
* Pyruvate => (S)-2-Acetolactate. (S)-2-Acetolactate + CO2 <=> 2 Pyruvate (R00226, EC 2.2.1.6). Catalysed by acetolactate synthase I/II/III large subunit: Sdiek1_1696, Sdiek1_2299; acetolactate synthase I/III small subunit: Sdiek1_1697.
* (S)-2-Acetolactate => (R)-2,3-Dihydroxy-3-methylbutanoate. (R)-2,3-Dihydroxy-3-methylbutanoate + NADP+ <=> (S)-2-Acetolactate + NADPH + H+ (R04439, EC 1.1.1.86). Catalysed by ketol-acid reductoisomerase: Sdiek1_1204.
* (R)-2,3-Dihydroxy-3-methylbutanoate => 3-Methyl-2-oxobutanoic acid. (R)-2,3-Dihydroxy-3-methylbutanoate <=> 3-Methyl-2-oxobutanoic acid + H2O (R04441, EC 4.2.1.9). Catalysed by dihydroxy-acid dehydratase: Sdiek1_0074.
* Pantetheine => Pantetheine 4'-phosphate. ATP + Pantetheine <=> ADP + Pantetheine 4'-phosphate (R02971, EC 2.7.1.33). Catalysed by type III pantothenate kinase: Sdiek1_0706.
* N-((R)-Pantothenoyl)-L-cysteine => (R)-4'-Phosphopantothenoyl-L-cysteine. ATP + N-((R)-Pantothenoyl)-L-cysteine <=> ADP + (R)-4'-Phosphopantothenoyl-L-cysteine (R04391, EC 2.7.1.33). Catalysed by type III pantothenate kinase: Sdiek1_0706.

[Modules complete in this genome]
* Valine/isoleucine biosynthesis, pyruvate => valine / 2-oxobutanoate => isoleucine (M00019)
* Pantothenate biosynthesis, valine/L-aspartate => pantothenate (M00119)
* Coenzyme A biosynthesis, pantothenate => CoA (M00120)
